Glycosaminoglycan biosynthesis - keratan sulfate - Gallus gallus (chicken)
KEGG pathway gga00533
Organism: Gallus gallus (chicken) (Eukaryotes > Animals > Birds > Galliformes)
Derived from the reference map by orthology, which does not show that the pathway is active here.
Class: Metabolism > Glycan biosynthesis and metabolism

Keratan sulfate (KS) is a glycosaminoglycan with the basic disaccharide unit of N-acetyllactosamine, Gal(b1-4)GlcNAc(b1-3), with sulfate esters at C-6 of GlcNAc and Gal residues. There are two types of KS distinguished by the protein linkage: type I for N-linked via the N-glycan core structure and type II for O-linked via the O-glycan core 2 structure.

[Genes]
FUT8 (423178): alpha-(1,6)-fucosyltransferase [K00717; EC 2.4.1.68]
B4GALT1 (396121): beta-1,4-galactosyltransferase 1 [K07966; EC 2.4.1.22, 2.4.1.90, 2.4.1.38, 2.4.1.-]
B4GALT2 (396122): beta-1,4-galactosyltransferase 2 [K07967; EC 2.4.1.22, 2.4.1.90, 2.4.1.38, 2.4.1.-]
B4GALTL (418342): beta-1,4-galactosyltransferase 3 [K07968; EC 2.4.1.90, 2.4.1.38, 2.4.1.-]
B4GALT3 (107049101): beta-1,4-galactosyltransferase 3 [K07968; EC 2.4.1.90, 2.4.1.38, 2.4.1.-]
B3GNT2 (421286): N-acetyllactosaminide beta-1,3-N-acetylglucosaminyltransferase 2 [K00741; EC 2.4.1.149]
CHST6 (770257): carbohydrate sulfotransferase 5 [K09671; EC 2.8.2.-]
B4GALT4 (418341): beta-1,4-galactosyltransferase 4 [K07969; EC 2.4.1.90, 2.4.1.275, 2.4.1.-]
B3GNT7 (424930): UDP-GlcNAc:betaGal beta-1,3-N-acetylglucosaminyltransferase 7 isoform X2 [K09664; EC 2.4.1.-]
CHST1 (428866): carbohydrate sulfotransferase 1 [K01022; EC 2.8.2.21]
ST3GAL3 (424572): CMP-N-acetylneuraminate-beta-1,4-galactoside alpha-2,3-sialyltransferase isoform 1 [K00781; EC 2.4.3.6]
CHST2 (429123): carbohydrate sulfotransferase 2 [K04745; EC 2.8.2.-]
CHST4 (427567): carbohydrate sulfotransferase 4 [K04746; EC 2.8.2.-]
ST3GAL1 (396140): CMP-N-acetylneuraminate-beta-galactosamide- alpha-2,3-sialyltransferase 1 [K00780; EC 2.4.3.2, 2.4.3.4]
ST3GAL2 (395139): CMP-N-acetylneuraminate-beta-galactosamide- alpha-2,3-sialyltransferase 2 [K03368; EC 2.4.3.2, 2.4.3.4]
